UMP biosynthesis via de novo pathway in Microvirga vignae

Class: Pyrimidine metabolism. Proteins placed by automatic annotation (unreviewed entries).

Sub-pathway: (S)-dihydroorotate from bicarbonate
Step 1 of 3: carbamoyl-phosphate synthase (glutamine-hydrolyzing) (EC 6.3.5.5); glutaminase (EC 3.5.1.2). Genes: carA (AA309_07015, A0A0H1RFG8)
  hydrogencarbonate + L-glutamine + 2 ATP + H2O = carbamoyl phosphate + L-glutamate + 2 ADP + phosphate + 2 H(+) [RHEA:18633]
  L-glutamine + H2O = L-glutamate + NH4(+) [RHEA:15889]
Step 1 of 3: carbamoyl-phosphate synthase (glutamine-hydrolyzing) (EC 6.3.5.5); carbamoyl-phosphate synthase (ammonia) (EC 6.3.4.16). Genes: carB (AA309_06980, A0A0H1REZ2)
  hydrogencarbonate + L-glutamine + 2 ATP + H2O = carbamoyl phosphate + L-glutamate + 2 ADP + phosphate + 2 H(+) [RHEA:18633]
  hydrogencarbonate + NH4(+) + 2 ATP = carbamoyl phosphate + 2 ADP + phosphate + 2 H(+) [RHEA:18029]
Step 2 of 3: aspartate carbamoyltransferase (EC 2.1.3.2). Genes: pyrB (AA309_00905, A0A0H1RHZ8)
  carbamoyl phosphate + L-aspartate = N-carbamoyl-L-aspartate + phosphate + H(+) [RHEA:20013]
Step 3 of 3: dihydroorotase (EC 3.5.2.3). Genes: pyrC (AA309_00910, A0A0H1RIE7)
  (S)-dihydroorotate + H2O = N-carbamoyl-L-aspartate + H(+) [RHEA:24296]

Sub-pathway: orotate from (S)-dihydroorotate (quinone route)
Step 1 of 1: dihydroorotate dehydrogenase (quinone) (EC 1.3.5.2). Genes: AA309_25810 (A0A0H1R6J4)
  (S)-dihydroorotate + a quinone = orotate + a quinol [RHEA:30187]

Sub-pathway: UMP from orotate
Step 1 of 2: orotate phosphoribosyltransferase (EC 2.4.2.10). Genes: pyrE (AA309_26710, A0A0H1R4R0)
  orotidine 5'-phosphate + diphosphate = orotate + 5-phospho-alpha-D-ribose 1-diphosphate [RHEA:10380]
Step 2 of 2: orotidine-5'-phosphate decarboxylase (EC 4.1.1.23). Genes: pyrF (AA309_02095, A0A0H1RHQ1)
  orotidine 5'-phosphate + H(+) = UMP + CO2 [RHEA:11596]
